Chromatin organisation > histone chaperone activities > FACT histone chaperone complex > component SSRP
Brassica napus, MapMan bin assignment (PLAZA 5.0)

Identifier: 12.2.2.2
Parent bin: Chromatin organisation > histone chaperone activities > FACT histone chaperone complex

Genes assigned to this bin (4):
A02p36020, A06p40380, C02p54860, C07p37670
